Pathway: Glycine, serine and threonine metabolism - Leuconostoc garlicum
KEGG pathway lgc00260
Organism: Leuconostoc garlicum (Prokaryotes > Bacteria > Bacilli > Leuconostoc)
Genes are placed on KEGG's reference pathway by orthology. The organism may not use every step.
Class: Metabolism > Amino acid metabolism

Threonine biosynthesis, aspartate => homoserine => threonine (module M00018, complete in this genome):
(1) L-Aspartate => 4-Phospho-L-aspartate. ATP + L-Aspartate <=> ADP + 4-Phospho-L-aspartate (R00480, EC 2.7.2.4). Catalysed by aspartate kinase: A9176_06175.
(2) 4-Phospho-L-aspartate => L-Aspartate 4-semialdehyde. L-Aspartate 4-semialdehyde + Orthophosphate + NADP+ <=> 4-Phospho-L-aspartate + NADPH + H+ (R02291, EC 1.2.1.11). Catalysed by aspartate-semialdehyde dehydrogenase: A9176_01990.
(3) L-Aspartate 4-semialdehyde <=> L-Homoserine. L-Homoserine + NAD+ <=> L-Aspartate 4-semialdehyde + NADH + H+ (R01773, EC 1.1.1.3). Catalysed by homoserine dehydrogenase: A9176_06185. Alternatively: L-Homoserine + NADP+ <=> L-Aspartate 4-semialdehyde + NADPH + H+ (R01775, EC 1.1.1.3). Catalysed by homoserine dehydrogenase: A9176_06185.
(4) L-Homoserine => O-Phospho-L-homoserine. ATP + L-Homoserine <=> ADP + O-Phospho-L-homoserine (R01771, EC 2.7.1.39). Catalysed by homoserine kinase: A9176_06180.
(5) O-Phospho-L-homoserine => L-Threonine. O-Phospho-L-homoserine + H2O <=> L-Threonine + Orthophosphate (R01466, EC 4.2.3.1). Catalysed by threonine synthase: A9176_06190.

Serine biosynthesis, glycerate-3P => serine (module M00020, partly present):
(1) 3-Phospho-D-glycerate <=> 3-Phosphonooxypyruvate. 3-Phospho-D-glycerate + NAD+ <=> 3-Phosphonooxypyruvate + NADH + H+ (R01513, EC 1.1.1.95). Catalysed by D-3-phosphoglycerate dehydrogenase / 2-oxoglutarate reductase: A9176_00890, A9176_05270.
(2) 3-Phosphonooxypyruvate <=> O-Phospho-L-serine. O-Phospho-L-serine + 2-Oxoglutarate <=> 3-Phosphonooxypyruvate + L-Glutamate (R04173, EC 2.6.1.52). Catalysed by phosphoserine aminotransferase: A9176_05265.
(3) O-Phospho-L-serine => L-Serine. Reaction R00582. No gene is listed for this step.

Further reactions:
* Glycine <=> L-Serine. 5,10-Methylenetetrahydrofolate + Glycine + H2O <=> Tetrahydrofolate + L-Serine (R00945, EC 2.1.2.1). Catalysed by glycine hydroxymethyltransferase: glyA (A9176_06195).
* Dihydrolipoylprotein => Lipoylprotein. Dihydrolipoylprotein + NAD+ <=> Lipoylprotein + NADH + H+ (R03815, EC 1.8.1.4). Catalysed by dihydrolipoyl dehydrogenase: A9176_04550.
* 2-Phospho-D-glycerate <=> 3-Phospho-D-glycerate (R01518, EC 5.4.2.11). Catalysed by 2,3-bisphosphoglycerate-dependent phosphoglycerate mutase: gpmA (A9176_03520), A9176_04800.

Modules complete in this genome:
* Threonine biosynthesis, aspartate => homoserine => threonine (M00018)
